Organism: Mola mola. Proteins placed by automatic annotation (unreviewed entries).

Sub-pathway: protoheme from protoporphyrin-IX
Step 1 of 1: protoporphyrin ferrochelatase (EC 4.98.1.1). Genes: ENSMMOG00000012208.1 (A0A3Q4BBS4)
  heme b + 2 H(+) = protoporphyrin IX + Fe(2+) [RHEA:22584]

Pathway: protoheme biosynthesis (porphyrin-containing compound metabolism) in Mola mola.
